# Homologous recombination - Neobacillus nitrireducens OS1-33
KEGG pathway nnr03440
Organism: Neobacillus nitrireducens OS1-33 (Prokaryotes > Bacteria > Bacilli > Caryophanales)
The steps and any description are KEGG's general ones. This genome's genes are matched to them by orthology.
Only part of this genome's gene assignments is listed here.
Class: Genetic Information Processing > Replication and repair

## Genes
* recA (RCG22_07455): recombination protein RecA [K03553]
* recG (RCG22_07835): ATP-dependent DNA helicase RecG [K03655; EC 5.6.2.4]
